MapMan bin: Amino acid metabolism > biosynthesis > aspartate family > aspartate-derived amino acids > isoleucine > ketol-acid reductoisomerase
Species: Populus trichocarpa
Database: MapMan bin assignment (PLAZA 5.0)
Identifier: 4.1.2.2.8.4
Parent bin: Amino acid metabolism > biosynthesis > aspartate family > aspartate-derived amino acids > isoleucine

Genes assigned to this bin (2):
- LOC18097473 (ketol-acid reductoisomerase, chloroplastic)
- LOC18103025 (ketol-acid reductoisomerase, chloroplastic)
